Purine and Pyrimidine Biosynthesis in Gordonia sputi NBRC 100414
Subsystem of EMBL GEMs Gordonia sputi NBRC 100414, a genome-scale metabolic model of Gordonia sputi NBRC 100414. It holds 21 reactions and 24 genes.
The model file names no subsystems; reactions are grouped by the subsystem or pathway that their identifiers have in BiGG, VMH, KEGG or MetaCyc, so a group may be only a fragment of its pathway.

reaction | equation | compartment | EC | gene rule | PMID
ADSS: Adenylosuccinate synthase | L-Aspartate + GTP + IMP -> N6-(1,2-Dicarboxyethyl)-AMP + GDP + 2 H+ + Phosphate | cytosol | 6.3.4.4 | WP_005207590.1 | -
ADSL1r: Adenylsuccinate lyase | N6-(1,2-Dicarboxyethyl)-AMP <-> AMP + Fumarate | cytosol | 4.3.2.2 | WP_005207436.1 | -
ADSL2r: Adenylosuccinate lyase | (S)-2-[5-Amino-1-(5-phospho-D-ribosyl)imidazole-4-carboxamido]succinate <-> 5-Amino-1-(5-Phospho-D-ribosyl)imidazole-4-carboxamide + Fumarate | cytosol | 4.3.2.2 | WP_005207436.1 | -
AICART: Phosphoribosylaminoimidazolecarboxamide formyltransferase | 10-Formyltetrahydrofolate + 5-Amino-1-(5-Phospho-D-ribosyl)imidazole-4-carboxamide <-> 5-Formamido-1-(5-phospho-D-ribosyl)imidazole-4-carboxamide + 5,6,7,8-Tetrahydrofolate | cytosol | 2.1.2.3 | WP_005207290.1 | -
IMPC: IMP cyclohydrolase | H2O + IMP <-> 5-Formamido-1-(5-phospho-D-ribosyl)imidazole-4-carboxamide | cytosol | 3.5.4.10 | WP_005207290.1 | -
GARFT: Phosphoribosylglycinamide formyltransferase | 10-Formyltetrahydrofolate + N1-(5-Phospho-D-ribosyl)glycinamide <-> N2-Formyl-N1-(5-phospho-D-ribosyl)glycinamide + H+ + 5,6,7,8-Tetrahydrofolate | cytosol | 2.1.2.2 | WP_005207291.1 | -
PRFGS: Phosphoribosylformylglycinamidine synthase | ATP + N2-Formyl-N1-(5-phospho-D-ribosyl)glycinamide + L-Glutamine + H2O -> ADP + 2-(Formamido)-N1-(5-phospho-D-ribosyl)acetamidine + L-Glutamate + H+ + Phosphate | cytosol | 6.3.5.3 | WP_005207444.1 and WP_039855021.1 | -
PRAIS: Phosphoribosylaminoimidazole synthase | ATP + 2-(Formamido)-N1-(5-phospho-D-ribosyl)acetamidine -> ADP + 5-amino-1-(5-phospho-D-ribosyl)imidazole + 2 H+ + Phosphate | cytosol | 6.3.3.1 | WP_039855026.1 | -
ASPCT: Aspartate carbamoyltransferase | L-Aspartate + Carbamoyl phosphate -> N-Carbamoyl-L-aspartate + H+ + Phosphate | cytosol | 2.1.3.2 | WP_005202679.1 | -
DHORTS: Dihydroorotase | (S)-Dihydroorotate + H2O <-> N-Carbamoyl-L-aspartate + H+ | cytosol | 3.5.2.3 | WP_005201796.1 or WP_005207251.1 or WP_039854483.1 | -
CTPS2: CTP synthase (glutamine) | ATP + L-Glutamine + H2O + UTP -> ADP + CTP + L-Glutamate + 2 H+ + Phosphate | cytosol | 6.3.4.2 | WP_005206969.1 | -
DHORD2: Dihydoorotic acid dehydrogenase (quinone8) | (S)-Dihydroorotate + Ubiquinone-8 -> Orotate + Ubiquinol-8 | cytosol | - | WP_005202904.1 | -
ORPT: Orotate phosphoribosyltransferase | Orotidine 5'-phosphate + Diphosphate <-> Orotate + 5-Phospho-alpha-D-ribose 1-diphosphate | cytosol | 2.4.2.10 | WP_005207608.1 | -
GLUPRT: Glutamine phosphoribosyldiphosphate amidotransferase | L-Glutamine + H2O + 5-Phospho-alpha-D-ribose 1-diphosphate -> L-Glutamate + Diphosphate + 5-Phospho-beta-D-ribosylamine | cytosol | 2.4.2.14 | WP_005204188.1 or WP_005208454.1 | -
PRAGSr: Phosphoribosylglycinamide synthase | ATP + Glycine + 5-Phospho-beta-D-ribosylamine <-> ADP + N1-(5-Phospho-D-ribosyl)glycinamide + H+ + Phosphate | cytosol | 6.3.4.13 | WP_005207428.1 | -
DHORD5: Dihydroorotic acid (menaquinone-8) | (S)-Dihydroorotate + Menaquinone 8 -> Menaquinol 8 + Orotate | cytosol | - | WP_005202904.1 | -
IMPD: IMP dehydrogenase | H2O + IMP + NAD+ -> H+ + NADH + Xanthosine 5'-phosphate | cytosol | 1.1.1.205 | WP_005206847.1 and WP_005207920.1 and WP_005207921.1 | -
GMPS: GMP synthase | ATP + Ammonium + Xanthosine 5'-phosphate -> AMP + GMP + 2 H+ + Diphosphate | cytosol | 6.3.5.2 | WP_005207870.1 | -
GMPS2: GMP synthase | ATP + L-Glutamine + H2O + Xanthosine 5'-phosphate -> AMP + L-Glutamate + GMP + 2 H+ + Diphosphate | cytosol | 6.3.5.2 | WP_005207870.1 or WP_039856614.1 | -
OMPDC: Orotidine-5'-phosphate decarboxylase | H+ + Orotidine 5'-phosphate -> CO2 + UMP | cytosol | 4.1.1.23 | WP_005202690.1 | -
PRASCSi: Phosphoribosylaminoimidazolesuccinocarboxamide synthase | 5-amino-1-(5-phospho-D-ribosyl)imidazole-4-carboxylate + L-Aspartate + ATP -> (S)-2-[5-Amino-1-(5-phospho-D-ribosyl)imidazole-4-carboxamido]succinate + ADP + H+ + Phosphate | cytosol | 6.3.2.6 | WP_005207438.1 | -